Solute transport > channels > VIC superfamily > voltage-gated potassium cation channel (AKT/SKOR/GORK)
Triticum aestivum, MapMan bin assignment (PLAZA 5.0)

Identifier: 24.3.2.2
Parent bin: Solute transport > channels > VIC superfamily

Genes assigned to this bin (34):
- LOC123045571 (potassium channel KOR2)
- LOC123049539 (potassium channel AKT3-like)
- LOC123053414 (potassium channel KOR2)
- LOC123056925 (potassium channel AKT2)
- LOC123058439 (potassium channel KAT6)
- LOC123058584 (potassium channel KAT3)
- LOC123060649 (potassium channel KAT2)
- LOC123065683 (potassium channel KAT3)
- LOC123069246 (potassium channel KAT2)
- LOC123070226 (potassium channel AKT1)
- LOC123074619 (potassium channel KAT6-like)
- LOC123077755 (potassium channel KAT2)
- LOC123078669 (potassium channel AKT1)
- LOC123079212 (potassium channel KAT3)
- LOC123132598 (potassium channel KAT1)
- LOC123134325 (potassium channel AKT2)
- LOC123135790 (potassium channel AKT2)
- LOC123136710 (potassium channel KAT1)
- LOC123144191 (potassium channel KAT1)
- LOC123149651 (potassium channel KOR1)
- LOC123149652 (potassium channel KOR1)
- LOC123149653 (potassium channel KOR1)
- LOC123157751 (potassium channel KOR1)
- LOC123159686 (potassium channel KOR1-like)
- LOC123161012 (potassium channel KOR1)
- LOC123163863 (potassium channel KOR1)
- LOC123167084 (potassium channel KOR1)
- LOC123168377 (potassium channel KOR1)
- LOC123176146 (potassium channel AKT3)
- LOC123182110 (potassium channel AKT2)
- LOC123185637 (potassium channel AKT3)
- LOC123189318 (potassium channel KOR2-like)
- LOC542848 (potassium channel AKT1)
- TraesCS3B03G0711100
